Organism: Bifidobacterium psychraerophilum. Proteins placed by automatic annotation (unreviewed entries).

Other members. Genes: BPSY_1540 (A0A087CCY5), BPSY_1848 (A0A087CDU0)

Pathway: phospholipid metabolism (lipid metabolism) in Bifidobacterium psychraerophilum.
